One subsystem of EMBL GEMs Actinomyces nasicola KPR 1, a genome-scale metabolic model of Actinomyces nasicola KPR 1: 10 reactions and 11 genes.
The model file names no subsystems; reactions are grouped by the subsystem or pathway that their identifiers have in BiGG, VMH, KEGG or MetaCyc, so a group may be only a fragment of its pathway.

- NADP+ + D-Serine <=> 2-Aminomalonate semialdehyde + H+ + NADPH in the cytosol. D-serine dehydrogenase, encoded by WP_092565316.1.
- NADP+ + L-Serine <=> 2-Aminomalonate semialdehyde + H+ + NADPH in the cytosol. L-serine dehydrogenase (EC 1.1.1.276), encoded by WP_092565316.1 or WP_092565474.1.
- ATP + (R)-Glycerate => D-Glycerate 2-phosphate + ADP + H+ in the cytosol. Glycerate kinase (EC 2.7.1.31), encoded by WP_092566077.1.
- 3-Phospho-D-glycerate + NAD+ => 3-Phosphohydroxypyruvate + H+ + NADH in the cytosol. Phosphoglycerate dehydrogenase (EC 1.1.1.95), encoded by WP_092564763.1.
- 3-Phosphohydroxypyruvate + L-Glutamate => 2-Oxoglutarate + O-Phospho-L-serine in the cytosol. Phosphoserine transaminase (EC 2.6.1.52), encoded by WP_092563368.1.
- H2O + O-Phospho-L-serine => Phosphate + L-Serine in the cytosol. Phosphoserine phosphatase (L-serine) (EC 3.1.3.3), encoded by WP_092561968.1 or WP_092565877.1.
- L-Serine + 5,6,7,8-Tetrahydrofolate <=> Glycine + H2O + 5,10-Methylenetetrahydrofolate in the cytosol. Glycine hydroxymethyltransferase, reversible (EC 2.1.2.1), encoded by WP_092563112.1.
- Acetyl-CoA + Glycine <=> L-2-Amino-3-oxobutanoate + CoA in the cytosol. Glycine C-acetyltransferase (EC 2.3.1.37), encoded by WP_092562324.1.
- L-Serine => Ammonium + Pyruvate in the cytosol. L-serine deaminase (EC 4.3.1.19), encoded by WP_092562757.1.
- NAD+ + L-Threonine => L-2-Amino-3-oxobutanoate + H+ + NADH in the cytosol. L-threonine dehydrogenase (EC 1.1.1.103), encoded by WP_092562321.1.

Subsystem: Glycine and Serine Metabolism